Lisinopril ACE Inhibitor (SMP0123091, PW124436)

Organism: Homo sapiens
Category: Metabolite Pathway / Drug Action

Reactions among these elements:
1. Angiotensin I => Angiotensin II; enzyme: Angiotensin-converting enzyme (ACE), Chymase (CMA1), Cathepsin G (CTSG)

Proteins:
Type-1 angiotensin II receptor (AGTR1, P30556); Excitatory amino acid transporter 3 (SLC1A1, P43005); Cathepsin G (CTSG, P08311); Chymase (CMA1, P23946); Angiotensinogen (AGT, P01019); Renin (REN, P00797); Angiotensin-converting enzyme (ACE, P12821); Transporter

Genes in the diagram:
GRIN2A

Compounds and other labels in the diagram:
Activation; Aldosterone; Angiotensin I; Angiotensin II; Hydrogen Ion; Inhibition; L-Glutamic acid; Lisinopril; Liver; Sodium; Vasopressin; Water

Summary:
Lisinopril is angiotensin-converting enzyme (ACE) inhibitor for the conversion of angiotensin I into angiotensin II. Angiotensin II is a critical circulating peptide hormone that has powerful vasoconstrictive effects and increases blood pressure. Lisinopril is used to treat hypertension, high blood pressure, congestive heart failure, and chronic renal failure as it decreases blood pressure. Lisinopril is not a prodrug which travels in the blood to inhibit ACE which is from the lungs. Angiotensin has many vasoconstrictive effects by binding to angiotensin II type 1 receptors (AT1) in blood vessels, kidneys, hypothalamus, and posterior pituitary. In blood vessels, AT1 receptors cause vasoconstriction in the tunica media layer of smooth muscle surrounding blood vessels increasing blood pressure. Less angiotensin II that is circulating lowers the constriction of these blood vessels. AT1 receptors in the kidney are responsible for the production of aldosterone which increases salt and water retention which increases blood volume. Less angiotensin II reduces aldosterone production allowing water retention to not increase. AT1 receptors in the hypothalamus are on astrocytes which inhibit the excitatory amino acid transporter 3 from up-taking glutamate back into astrocytes. Glutamate is responsible for the activation of NMDA receptors on paraventricular nucleus neurons (PVN neurons) that lead to thirst sensation. Since angiotensin II levels are lowered, the inhibition of the uptake transporter is not limited decreasing the amount of glutamate activating NMDA on PVN neurons that makes the individual crave drinking less. This lowers the blood volume as well. Lastly, the AT1 receptors on posterior pituitary gland are responsible for the release of vasopressin. Vasopressin is an anti-diuretic hormone that cases water reabsorption in the kidney as well as causing smooth muscle contraction in blood vessels increasing blood pressure. Less angiotensin II activating vasopressin release inhibits blood pressure from increasing. Overall, Lisinopril inhibits the conversion of angiotensin I into angiotensin II, a powerful vasoconstrictor and mediator of high blood pressure so decreasing levels of angiotensin will help reduce blood pressure from climbing in individuals.

References:
PMID 2539850, PMID 2844083, PMID 8891468, PMID 1649623, PMID 10769174, PMID 10969042, PMID 3304423, PMID 2569462, PMID 15489334, PMID 6089875, PMID 2924688, PMID 1692023, PMID 6324167, PMID 3530608